# Biosynthesis of enediyne antibiotics - Streptomyces glycanivorans
KEGG pathway sgly01059
Organism: Streptomyces glycanivorans (Prokaryotes > Bacteria > Actinomycetota > Streptomyces)
Projected from a reference pathway through KEGG orthologs, so not all of it need apply to this organism.
Only part of this genome's gene assignments is listed here.
Class: Metabolism > Metabolism of terpenoids and polyketides

Enediyne natural products are potent antitumor antibiotics produced by a variety of Actinomycetes. Enediyne has a unique structure consisting of three building blocks: aromatic, sugar and enediyne core. The enediyne core contains two acetylenic groups conjugated to a double bond in a 9- or 10-membered ring, and it is synthesized by an iterative type I polyketide synthase and other tailoring proteins. The 10-membered enediyne such as calicheamicin also contains an allylic trisulfide group, which acts as a trigger for diradical formation. This diagram shows the biosynthesis of C-1027, maduropeptin, neocarzinostatin, kedarcidin and calicheamicin. Some aromatic moieties are synthesized via iterative type I polyketide synthases, and others are derived from chorismate and aromatic amino acids such as tyrosine and azatyrosine. Finally, the aromatic and sugar building blocks are attached to the enediyne core by acyltransferases, condensation enzymes and glucosyltransferases.

Neocarzinostatin naphthoate moiety biosynthesis, malonyl-CoA => 2-hydroxy-5-methyl-1-naphthoate => 2-hydroxy-7-methoxy-5-methyl-1-naphthoyl-CoA (module M00830, partly present):
Step 1: Malonyl-CoA => 2-Hydroxy-5-methyl-1-naphthoate. Reaction R11125.
Step 2: 2-Hydroxy-5-methyl-1-naphthoate => 2,7-Dihydroxy-5-methyl-1-naphthoate. 2-Hydroxy-5-methyl-1-naphthoate + 2 Reduced ferredoxin + 2 H+ + Oxygen <=> 2,7-Dihydroxy-5-methyl-1-naphthoate + 2 Oxidized ferredoxin + H2O (R10796, EC 1.14.15.31). Catalysed by 2-hydroxy-5-methyl-1-naphthoate 7-hydroxylase: P8A20_04140, P8A20_15335, P8A20_23240, P8A20_28330, P8A20_31995.
Step 3: 2,7-Dihydroxy-5-methyl-1-naphthoate => 2-Hydroxy-7-methoxy-5-methyl-1-naphthoate. Reaction R10963.
Step 4: 2-Hydroxy-7-methoxy-5-methyl-1-naphthoate => 2-Hydroxy-7-methoxy-5-methyl-1-naphthoyl-CoA. ATP + 2-Hydroxy-7-methoxy-5-methyl-1-naphthoate + CoA <=> AMP + Diphosphate + 2-Hydroxy-7-methoxy-5-methyl-1-naphthoyl-CoA (R10771, EC 6.2.1.43). Catalysed by 2-hydroxy-7-methoxy-5-methyl-1-naphthoate---CoA ligase: P8A20_29290.
